Coenzyme metabolism > iron-sulfur cluster assembly machinery > cytosolic CIA system > transfer phase
Oryza sativa Japonica Group, MapMan bin assignment (MapMan store resource 541)

Identifier: 7.11.3.2
Parent bin: Coenzyme metabolism > iron-sulfur cluster assembly machinery > cytosolic CIA system
Child terms with annotated genes: Coenzyme metabolism > iron-sulfur cluster assembly machinery > cytosolic CIA system > transfer phase > assembly factor (CIA1) (1); Coenzyme metabolism > iron-sulfur cluster assembly machinery > cytosolic CIA system > transfer phase > carrier protein (CIA2/AE7) (2); Coenzyme metabolism > iron-sulfur cluster assembly machinery > cytosolic CIA system > transfer phase > assembly factor (MMS19) (1); Coenzyme metabolism > iron-sulfur cluster assembly machinery > cytosolic CIA system > transfer phase > assembly factor (NAR1) (1)

Coenzyme metabolism > iron-sulfur cluster assembly machinery > cytosolic CIA system > transfer phase > assembly factor (CIA1) (1):
LOC4342847

Coenzyme metabolism > iron-sulfur cluster assembly machinery > cytosolic CIA system > transfer phase > carrier protein (CIA2/AE7) (2):
LOC4334287, LOC4336847

Coenzyme metabolism > iron-sulfur cluster assembly machinery > cytosolic CIA system > transfer phase > assembly factor (MMS19) (1):
LOC4342544

Coenzyme metabolism > iron-sulfur cluster assembly machinery > cytosolic CIA system > transfer phase > assembly factor (NAR1) (1):
- LOC4334110 (protein NAR1)
